Organism: Thermodesulfobacterium geofontis OPF15. Proteins placed by automatic annotation (unreviewed entries).

Sub-pathway: N(2)-acetyl-L-ornithine from L-glutamate
Step 1 of 4: amino-acid N-acetyltransferase (EC 2.3.1.1); glutamate N-acetyltransferase (EC 2.3.1.35). Genes: argJ (TOPB45_0529, F8C4C9)
  L-glutamate + acetyl-CoA = N-acetyl-L-glutamate + CoA + H(+) [RHEA:24292]
  N(2)-acetyl-L-ornithine + L-glutamate = N-acetyl-L-glutamate + L-ornithine [RHEA:15349]
Step 2 of 4: acetylglutamate kinase (EC 2.7.2.8). Genes: argB (TOPB45_1036, F8C5Y9)
  N-acetyl-L-glutamate + ATP = N-acetyl-L-glutamyl 5-phosphate + ADP [RHEA:14629]
Step 3 of 4: N-acetyl-gamma-glutamyl-phosphate reductase (EC 1.2.1.38). Genes: argC (TOPB45_0717, F8C552)
  N-acetyl-L-glutamate 5-semialdehyde + phosphate + NADP(+) = N-acetyl-L-glutamyl 5-phosphate + NADPH + H(+) [RHEA:21588]
Step 4 of 4: acetylornithine transaminase (EC 2.6.1.11). Genes: argD (TOPB45_0138, F8C2G4)
  N(2)-acetyl-L-ornithine + 2-oxoglutarate = N-acetyl-L-glutamate 5-semialdehyde + L-glutamate [RHEA:18049]

Sub-pathway: carbamoyl phosphate from bicarbonate
Step 1 of 1: carbamoyl-phosphate synthase (glutamine-hydrolyzing) (EC 6.3.5.5). Genes: carA (TOPB45_0533, F8C4F5)
  hydrogencarbonate + L-glutamine + 2 ATP + H2O = carbamoyl phosphate + L-glutamate + 2 ADP + phosphate + 2 H(+) [RHEA:18633]
  L-glutamine + H2O = L-glutamate + NH4(+) [RHEA:15889]
Step 1 of 1: carbamoyl-phosphate synthase (glutamine-hydrolyzing) (EC 6.3.5.5); carbamoyl-phosphate synthase (ammonia) (EC 6.3.4.16). Genes: carB (TOPB45_1276, F8C299)
  hydrogencarbonate + L-glutamine + 2 ATP + H2O = carbamoyl phosphate + L-glutamate + 2 ADP + phosphate + 2 H(+) [RHEA:18633]
  hydrogencarbonate + NH4(+) + 2 ATP = carbamoyl phosphate + 2 ADP + phosphate + 2 H(+) [RHEA:18029]

Sub-pathway: L-arginine from L-ornithine and carbamoyl phosphate
Step 2 of 3: argininosuccinate synthase (EC 6.3.4.5). Genes: argG (TOPB45_0486, F8C487)
  L-citrulline + L-aspartate + ATP = 2-(N(omega)-L-arginino)succinate + AMP + diphosphate + H(+) [RHEA:10932]
Step 3 of 3: argininosuccinate lyase (EC 4.3.2.1). Genes: argH (TOPB45_1620, F8C3X1)
  2-(N(omega)-L-arginino)succinate = fumarate + L-arginine [RHEA:24020]

Pathway: L-arginine biosynthesis (amino-acid biosynthesis) in Thermodesulfobacterium geofontis OPF15.
